One subsystem of 1853130.6 (emmamglass/ProbioticsAndWomensHealth), a genome-scale metabolic model of Pseudomonas silesiensis: 28 reactions and 92 genes.
The model file names no subsystems; reactions are grouped by the subsystem or pathway that their identifiers have in BiGG, VMH, KEGG or MetaCyc, so a group may be only a fragment of its pathway.
Gene identifiers with a prefix, such as oan:Oant_3883, appear to be sequence matches in KEGG and can belong to other species.

- Ethanol + NAD <-> Acetaldehyde + NADH + H+ in the cytosol. ALCOHOL-DEHYDROG-RXN (EC 1.1.1.1, 1.1.1.71), encoded by oan:Oant_3883 or psil:PMA3_15630 or lkf:DNL43_05005 or paej:H70737_30070 or ret:RHE_PF00203 or psil:PMA3_04940 or psil:PMA3_10745 or bts:Btus_1061 or psil:PMA3_22770 or bul:BW21_1944 or reh:H16_B1699 or atu:Atu1595 or ree:electrica_02962 or sat:SYN_01159 or bty:Btoyo_0721 or psil:PMA3_19130 or psil:PMA3_19175 or lfu:HR49_11570 or bky:D1093_07110.
- H2O + NAD + Acetaldehyde <-> Acetate + NADH + 2 H+ in the cytosol. Aldehyde Dehydrogenase, Putative (Aldh) (EC 1.2.1.3, 1.2.1.5), encoded by rfr:Rfer_1025 or bxe:Bxe_A0172 or cnc:CNE_BB1p05400 or sld:T261_0279 or gba:J421_4056 or psil:PMA3_19190 or psil:PMA3_26270 or psil:PMA3_02220 or ctt:CtCNB1_3907.
- ATP + CoA + Acetate -> PPi + AMP + Acetyl-CoA + H+ in the cytosol. Acetyl-Coa Synthetase (EC 6.2.1.1), encoded by psil:PMA3_14845 or azm:DM194_15555 or azz:DEW08_02685 or psil:PMA3_18735 or hyb:Q5W_03760 or pcon:B0A89_14370 or psil:PMA3_03440 or psil:PMA3_05585.
- Acetyl-CoA + Dihydrolipoamide <-> S-Acetyldihydrolipoamide + CoA in the cytosol. DIHYDLIPACETRANS-RXN (EC 2.3.1.12), encoded by noh:G5V57_30820 or nas:GCU68_13155 or psil:PMA3_01765.
- Lipoamide + 2-Hydroxyethyl-ThPP <-> TPP + S-Acetyldihydrolipoamide in the cytosol. 2-(alpha-Hydroxyethyl)thiamine diphosphate:lipoamide (EC 1.2.4.1), encoded by psil:PMA3_16490 or psil:PMA3_01770.
- Pyruvate + TPP + H+ -> CO2 + 2-Hydroxyethyl-ThPP in the cytosol. pyruvate dehydrogenase E1 component alpha subunit (EC 1.2.4.1, 2.2.1.6, 4.1.1.1), encoded by psil:PMA3_19210 or pfs:PFLU_5219 or psil:PMA3_03575 or psil:PMA3_18855 or psil:PMA3_16490 or psil:PMA3_23515 or rub:GBA63_11955 or psil:PMA3_01770.
- H2O + NADP + Acetaldehyde <-> NADPH + Acetate + 2 H+ in the cytosol. Aldehyde Dehydrogenase, Putative / Antiquitin, Putative (EC 1.2.1.3, 1.2.1.4, 1.2.1.5), encoded by psil:PMA3_26680 or psil:PMA3_15650 or psil:PMA3_19090.
- 1,6-di-O-phosphonato-beta-D-fructofuranose + H2O <-> Phosphate + 6-O-phosphonato-beta-D-fructofuranose in the cytosol. D-fructose 1,6-diphosphatase (EC 3.1.3.11), encoded by psil:PMA3_01225.
- 6-O-phosphonato-alpha-D-glucopyranose <-> 6-O-phosphonato-beta-D-fructofuranose in the cytosol. RXN-6182 (EC 5.3.1.9), encoded by psil:PMA3_18175 or psil:PMA3_03445 or vei:Veis_4222.
- Pyrroloquinoline-quinone + Ethanol -> Acetaldehyde + PQQH2 in the cytosol. Ethanol:Cytochrome C Oxidoreductase (EC 1.1.2.8), encoded by psil:PMA3_15680 or psil:PMA3_15655.
- Dihydrolipoamide-E + NAD <-> Enzyme N6-(lipoyl)lysine + NADH + H+ in the cytosol. Enzyme N6-(Dihydrolipoyl)Lysine:Nad+ Oxidoreductase; Dihydrolipoyl Dehydrogenase (EC 1.8.1.4), encoded by psil:PMA3_15775 or psil:PMA3_21230.
- Glucose-1-phosphate <-> D-glucose-6-phosphate in the cytosol. Phosphoglucomutase (EC 5.4.2.2, 5.4.2.5), encoded by psil:PMA3_13645 or stur:STURON_00823 or psil:PMA3_29490.
- D-glucose-6-phosphate <-> beta-D-Glucose 6-phosphate in the cytosol. Glucose-6-Phosphate Isomerase (EC 5.1.3.15, 5.3.1.9), encoded by psil:PMA3_18175 or xsa:SB85_13350 or psil:PMA3_03445 or splb:SFPGR_17730 or psil:PMA3_29700 or vei:Veis_4222 or stek:AXG53_18125 or kuy:FY550_12430.
- beta-D-Glucose 6-phosphate <-> D-fructose-6-phosphate in the cytosol. Glucose-6-Phosphate Isomerase (EC 5.3.1.9), encoded by psil:PMA3_18175 or psil:PMA3_03445 or vei:Veis_4222.
- ATP + beta-D-Glucose <-> ADP + H+ + beta-D-Glucose 6-phosphate in the cytosol. Glucokinase (EC 2.7.1.1, 2.7.1.2), encoded by upv:EJN92_03410 or upi:EJG51_007175 or psil:PMA3_23095.
- 1,6-di-O-phosphonato-beta-D-fructofuranose <-> Glycerone-phosphate + Glyceraldehyde3-phosphate in the cytosol. 1,6-Diphosphofructose aldolase (EC 4.1.2.13), encoded by psil:PMA3_28170.
- Glyceraldehyde3-phosphate <-> Glycerone-phosphate in the cytosol. Triosephosphate Isomerase (EC 5.3.1.1), encoded by psil:PMA3_25500.
- Glyceraldehyde3-phosphate + NAD + Phosphate <-> 1,3-Bisphospho-D-glycerate + NADH + H+ in the cytosol. 3-phosphoglyceraldehyde dehydrogenase (EC 1.2.1.12, 1.2.1.59), encoded by psil:PMA3_23105 or psil:PMA3_08665 or psil:PMA3_09450 or psil:PMA3_10125.
- ATP + 3-Phosphoglycerate <-> ADP + 1,3-Bisphospho-D-glycerate in the cytosol. 3-PGK (EC 2.7.2.3), encoded by psil:PMA3_28185.
- H2O + NADP + Glyceraldehyde3-phosphate <-> NADPH + 2 H+ + 3-Phosphoglycerate in the cytosol. D-glyceraldehyde 3-phosphate:NADP+ oxidoreductase (EC 1.2.1.9), encoded by psil:PMA3_11995 or ppu:PP_0665 or pfl:PFL_3808.
- 3-Phosphoglycerate <-> 2-Phospho-D-glycerate in the cytosol. 2-Phospho-D-glycerate 2,3-phosphomutase (EC 5.4.2.1, 5.4.2.11, 5.4.2.12), encoded by mtp:Mthe_0987 or pvd:CFBP1590__5091 or psil:PMA3_01130 or rub:GBA63_13120 or dih:G7047_23820 or ppz:H045_18970.
- 2-Phospho-D-glycerate <-> H2O + Phosphoenolpyruvate in the cytosol. 14-3-2-protein (EC 4.2.1.11), encoded by psil:PMA3_04920.
- ADP + Phosphoenolpyruvate + H+ <-> ATP + Pyruvate in the cytosol. ATP:pyruvate 2-O-phosphotransferase (EC 2.7.1.40), encoded by psil:PMA3_23430 or pman:OU5_5207 or pfk:PFAS1_19465.
- ATP + Oxaloacetate <-> ADP + CO2 + Phosphoenolpyruvate in the cytosol. ATP:oxaloacetate carboxy-lyase (transphosphorylating) (EC 4.1.1.49), encoded by psil:PMA3_00830.
- Oxaloacetate + GTP <-> CO2 + GDP + Phosphoenolpyruvate in the cytosol. Gtp:Oxaloacetate Carboxy-Lyase (Adding Gtp;Phosphoenolpyruvate-Forming) (EC 4.1.1.32), encoded by tbm:BK010_04020.
- ATP + ALPHA-D-GLUCOSE <-> ADP + H+ + 6-O-phosphonato-alpha-D-glucopyranose in the cytosol. ATP:alpha-D-glucose 6-phosphotransferase (EC 2.7.1.1, 2.7.1.2), encoded by upv:EJN92_03410 or upi:EJG51_007175 or psil:PMA3_23095.
- D-Glucose <-> beta-D-Glucose in the cytosol. Aldose 1-epimerase (EC 5.1.3.3), encoded by psil:PMA3_15620.
- Oxaloacetate + ITP -> CO2 + Phosphoenolpyruvate + IDP in the cytosol. Itp:Oxaloacetate Carboxy-Lyase (Adding Itp; Phosphoenolpyruvate-Forming) (EC 4.1.1.32), encoded by tbm:BK010_04020.

Subsystem: Glycolysis / Gluconeogenesis